Organism: Pelusios castaneus. Proteins placed by automatic annotation (unreviewed entries).

Member: phosphatidylinositol-4,5-bisphosphate 3-kinase (EC 2.7.1.153); phosphatidylinositol 3-kinase (EC 2.7.1.137). Genes: ENSPCEG00000010689.1 (A0A8C8RZV6)
  a 1,2-diacyl-sn-glycero-3-phospho-(1D-myo-inositol-4,5-bisphosphate) + ATP = a 1,2-diacyl-sn-glycero-3-phospho-(1D-myo-inositol-3,4,5-trisphosphate) + ADP + H(+) [RHEA:21292]
  a 1,2-diacyl-sn-glycero-3-phospho-(1D-myo-inositol) + ATP = a 1,2-diacyl-sn-glycero-3-phospho-(1D-myo-inositol-3-phosphate) + ADP + H(+) [RHEA:12709]
  1-octadecanoyl-2-(5Z,8Z,11Z,14Z)-eicosatetraenoyl-sn-glycero-3-phospho-1D-myo-inositol 4,5-bisphosphate + ATP = 1-octadecanoyl-2-(5Z,8Z,11Z,14Z-eicosatetraenoyl)-sn-glycero-3-phospho-(1D-myo-inositol 3,4,5-triphosphate) + ADP + H(+) [RHEA:43396]
Member: phosphatidylinositol-4,5-bisphosphate 3-kinase (EC 2.7.1.153); non-specific serine/threonine protein kinase (EC 2.7.11.1); phosphatidylinositol 3-kinase (EC 2.7.1.137); phosphatidylinositol-4-phosphate 3-kinase (EC 2.7.1.154). Genes: ENSPCEG00000006872.1 (A0A8C8RNI3)
  a 1,2-diacyl-sn-glycero-3-phospho-(1D-myo-inositol-4,5-bisphosphate) + ATP = a 1,2-diacyl-sn-glycero-3-phospho-(1D-myo-inositol-3,4,5-trisphosphate) + ADP + H(+) [RHEA:21292]
  L-seryl-[protein] + ATP = O-phospho-L-seryl-[protein] + ADP + H(+) [RHEA:17989]
  a 1,2-diacyl-sn-glycero-3-phospho-(1D-myo-inositol) + ATP = a 1,2-diacyl-sn-glycero-3-phospho-(1D-myo-inositol-3-phosphate) + ADP + H(+) [RHEA:12709]
  a 1,2-diacyl-sn-glycero-3-phospho-(1D-myo-inositol 4-phosphate) + ATP = a 1,2-diacyl-sn-glycero-3-phospho-(1D-myo-inositol-3,4-bisphosphate) + ADP + H(+) [RHEA:18373]
Member: phosphatidylinositol-4,5-bisphosphate 3-kinase (EC 2.7.1.153); non-specific serine/threonine protein kinase (EC 2.7.11.1). Genes: ENSPCEG00000004601.1 (A0A8C8RIK9)
  a 1,2-diacyl-sn-glycero-3-phospho-(1D-myo-inositol-4,5-bisphosphate) + ATP = a 1,2-diacyl-sn-glycero-3-phospho-(1D-myo-inositol-3,4,5-trisphosphate) + ADP + H(+) [RHEA:21292]
  L-seryl-[protein] + ATP = O-phospho-L-seryl-[protein] + ADP + H(+) [RHEA:17989]
  1-octadecanoyl-2-(5Z,8Z,11Z,14Z)-eicosatetraenoyl-sn-glycero-3-phospho-1D-myo-inositol 4,5-bisphosphate + ATP = 1-octadecanoyl-2-(5Z,8Z,11Z,14Z-eicosatetraenoyl)-sn-glycero-3-phospho-(1D-myo-inositol 3,4,5-triphosphate) + ADP + H(+) [RHEA:43396]
Member: phosphatidylinositol-4,5-bisphosphate 3-kinase (EC 2.7.1.153); non-specific serine/threonine protein kinase (EC 2.7.11.1); phosphatidylinositol 3-kinase (EC 2.7.1.137). Genes: ENSPCEG00000002839.1 (A0A8C8VF60)
  a 1,2-diacyl-sn-glycero-3-phospho-(1D-myo-inositol-4,5-bisphosphate) + ATP = a 1,2-diacyl-sn-glycero-3-phospho-(1D-myo-inositol-3,4,5-trisphosphate) + ADP + H(+) [RHEA:21292]
  L-seryl-[protein] + ATP = O-phospho-L-seryl-[protein] + ADP + H(+) [RHEA:17989]
  1-octadecanoyl-2-(5Z,8Z,11Z,14Z)-eicosatetraenoyl-sn-glycero-3-phospho-1D-myo-inositol 4,5-bisphosphate + ATP = 1-octadecanoyl-2-(5Z,8Z,11Z,14Z-eicosatetraenoyl)-sn-glycero-3-phospho-(1D-myo-inositol 3,4,5-triphosphate) + ADP + H(+) [RHEA:43396]
  a 1,2-diacyl-sn-glycero-3-phospho-(1D-myo-inositol) + ATP = a 1,2-diacyl-sn-glycero-3-phospho-(1D-myo-inositol-3-phosphate) + ADP + H(+) [RHEA:12709]
  1,2-dioctanoyl-sn-glycero-3-phospho-(1D-myo-inositol-4,5-bisphosphate) + ATP = 1,2-dioctanoyl-sn-glycero-3-phospho-(1D-myo-inositol-3,4,5-trisphosphate) + ADP + H(+) [RHEA:55632]

Pathway: phosphatidylinositol phosphate biosynthesis (phospholipid metabolism) in Pelusios castaneus.
